A KEGG organism pathway
Organism: Leuconostoc mesenteroides subsp. mesenteroides ATCC 8293 (Prokaryotes > Bacteria > Bacilli > Leuconostoc)
The steps and any description are KEGG's general ones. This genome's genes are matched to them by orthology.

Genes
* LEUM_1576: DNA mismatch repair protein MutS [K03555]
* LEUM_1717: MutS family ATPase [K07456]
* LEUM_1575: DNA mismatch repair protein MutL [K03572]
* LEUM_0566: ATP-dependent DNA helicase PcrA [K03657; EC 5.6.2.4]
* LEUM_1882: Superfamily I DNA and RNA helicase [K03657; EC 5.6.2.4]
* LEUM_1604: Exodeoxyribonuclease VII large subunit [K03601; EC 3.1.11.6]
* LEUM_1603: Exodeoxyribonuclease VII small subunit [K03602; EC 3.1.11.6]
* LEUM_1474: exonuclease RecJ [K07462; EC 3.1.-.-]
* LEUM_1056: Single-stranded DNA-binding protein [K03111]
* LEUM_1969: single-strand binding protein [K03111]
* LEUM_1264: Single-stranded DNA-binding protein [K03111]
* LEUM_0774: DNA polymerase III catalytic subunit, DnaE type [K02337; EC 2.7.7.7]
* LEUM_0689: DNA polymerase III catalytic subunit, PolC type [K03763; EC 2.7.7.7]
* LEUM_0002: DNA polymerase III, beta subunit [K02338; EC 2.7.7.7]
* LEUM_0276: DNA polymerase III, gamma/tau subunit [K02343; EC 2.7.7.7]
* LEUM_1587: DNA polymerase III, delta subunit [K02340; EC 2.7.7.7]
* LEUM_0281: DNA polymerase III, delta prime subunit [K02341; EC 2.7.7.7]
* LEUM_1529: DNA polymerase III, epsilon subunit related 3'-5' exonuclease [K02342; EC 2.7.7.7]
* LEUM_0568: NAD-dependent DNA ligase [K01972; EC 6.5.1.2]

Name of this pathway: Mismatch repair - Leuconostoc mesenteroides subsp. mesenteroides ATCC 8293
KEGG pathway lme03430
Class: Genetic Information Processing > Replication and repair
